Cell wall organisation > cellulose > cellulose synthase complex (CSC) > microtubule-dependent CSC insertion > regulatory protein (CMU)
Brassica rapa, MapMan bin assignment (PLAZA 5.0)

Identifier: 21.1.1.4.3
Parent bin: Cell wall organisation > cellulose > cellulose synthase complex (CSC) > microtubule-dependent CSC insertion

Genes assigned to this bin (3):
- BraA03t12121Z
- BraA06t26995Z
- BraA09t39356Z
